Organism: Leucobacter triazinivorans JW-1, genome GCF_004208635.1 (Actinomycetota); 7 of 8 orthologous groups of one pathway present.

- Zwf, Glucose-6-phosphate dehydrogenase (COG0364; EC 1.1.1.49): EVS81_RS00970 (WP_130108736.1, 512 aa)
- Pgl, 6-phosphogluconolactonase (COG0363; EC 3.1.1.31): EVS81_RS00985 (WP_130111214.1, 242 aa), EVS81_RS07120 (WP_130109764.1, 261 aa)
- Gnd, 6-phosphogluconate dehydrogenase (COG0362; EC 1.1.1.44): EVS81_RS00980 (WP_130108738.1, 483 aa)
- Rpe, Ribulose-5-phosphate 3-epimerase (COG0036; EC 5.1.3.1): EVS81_RS14845 (WP_130111062.1, 220 aa)
- RpiB, Ribose 5-phosphate isomerase B (COG0698; EC 5.3.1.6): EVS81_RS01250 (WP_130108782.1, 163 aa)
- TktA, Transketolase (COG0021; EC 2.2.1.1): EVS81_RS00915 (WP_130108726.1, 692 aa)
- TalB, Transaldolase (COG0176; EC 2.2.1.2): EVS81_RS00910 (WP_130108725.1, 368 aa)
Not found in this genome: RpiA (COG0120)

Pathway or system: Pentose phosphate pathway.
